# Ubiquinone and other terpenoid-quinone biosynthesis - Stutzerimonas degradans
KEGG pathway sdeg00130
Organism: Stutzerimonas degradans (Prokaryotes > Bacteria > other Gammaproteobacteria > Stutzerimonas)
The steps and any description are KEGG's general ones. This genome's genes are matched to them by orthology.
Class: Metabolism > Metabolism of cofactors and vitamins

Ubiquinone (UQ), also called coenzyme Q, and plastoquinone (PQ) are electron carriers in oxidative phosphorylation and photosynthesis, respectively. The quinoid nucleus of ubiquinone is derived from the shikimate pathway; 4-hydroxybenzoate is directly formed from chorismate in bacteria, while it can be formed from either chorismate or tyrosine in yeast. The following biosynthesis of terpenoid moiety involves reactions of prenylation, decarboxylation, and three hydroxylations alternating with three methylations. The order of these reactions are somewhat different between bacteria and yeast. Phylloquinone (vitamin K1), menaquinone (vitamin K2), and tocopherol (vitamin E) are fat-soluble vitamins. Phylloquinone is a compound present in all photosynthetic plants serving as a cofactor for photosystem I-mediated electron transport. Menaquinone is an obligatory component of the electron-transfer pathway in bacteria.

## Ubiquinone biosynthesis, prokaryotes, chorismate (+ polyprenyl-PP) => ubiquinol (module M00117, complete in this genome)
(1) Chorismate <=> 4-Hydroxybenzoate. 4-Hydroxybenzoate + Pyruvate <=> Chorismate (R01302, EC 4.1.3.40). Catalysed by chorismate lyase: GOM96_08435.
(2) 4-Hydroxybenzoate + all-trans-Polyprenyl diphosphate => 4-Hydroxy-3-polyprenylbenzoate. all-trans-Polyprenyl diphosphate + 4-Hydroxybenzoate <=> 4-Hydroxy-3-polyprenylbenzoate + Diphosphate (R05000, EC 2.5.1.39). Catalysed by 4-hydroxybenzoate polyprenyltransferase: GOM96_08440.
(3) 4-Hydroxy-3-polyprenylbenzoate => 2-Polyprenylphenol. 2-Polyprenylphenol + CO2 <=> 4-Hydroxy-3-polyprenylbenzoate (R04985, EC 4.1.1.98). Catalysed by 4-hydroxy-3-polyprenylbenzoate decarboxylase: ubiD (GOM96_12650); flavin prenyltransferase: GOM96_07800.
(4) 2-Polyprenylphenol => 2-Polyprenyl-6-hydroxyphenol. 2-Polyprenylphenol + NADPH + H+ + Oxygen <=> 2-Polyprenyl-6-hydroxyphenol + NADP+ + H2O (R08768, EC 1.14.13.240). Catalysed by 2-polyprenylphenol 6-hydroxylase: GOM96_09440.
(5) 2-Polyprenyl-6-hydroxyphenol => 2-Polyprenyl-6-methoxyphenol. 2-Polyprenyl-6-hydroxyphenol + S-Adenosyl-L-methionine <=> 2-Polyprenyl-6-methoxyphenol + S-Adenosyl-L-homocysteine (R08769, EC 2.1.1.222). Catalysed by 2-polyprenyl-6-hydroxyphenyl methylase / 3-demethylubiquinone-9 3-methyltransferase: ubiG (GOM96_17925).
(6) 2-Polyprenyl-6-methoxyphenol => 2-Methoxy-6-all-trans-polyprenyl-1,4-benzoquinol. 2-Polyprenyl-6-methoxyphenol + Oxygen <=> 2-Methoxy-6-all-trans-polyprenyl-1,4-benzoquinol + H2O (R12658, EC 1.14.13.-). Catalysed by 2-octaprenyl-6-methoxyphenol hydroxylase: ubiH (GOM96_09445).
(7) 2-Methoxy-6-all-trans-polyprenyl-1,4-benzoquinol => 5-Methoxy-2-methyl-3-(all-trans-polyprenyl)benzene-1,4-diol. S-Adenosyl-L-methionine + 2-Methoxy-6-all-trans-polyprenyl-1,4-benzoquinol <=> S-Adenosyl-L-homocysteine + 5-Methoxy-2-methyl-3-(all-trans-polyprenyl)benzene-1,4-diol (R09737, EC 2.1.1.201). Catalysed by demethylmenaquinone methyltransferase / 2-methoxy-6-polyprenyl-1,4-benzoquinol methylase: ubiE (GOM96_08965).
(8) 5-Methoxy-2-methyl-3-(all-trans-polyprenyl)benzene-1,4-diol => 3-Demethylubiquinol. 5-Methoxy-2-methyl-3-(all-trans-polyprenyl)benzene-1,4-diol + Reduced acceptor + Oxygen <=> 3-Demethylubiquinol + Acceptor + H2O (R12067, EC 1.14.99.60). Catalysed by 3-demethoxyubiquinol 3-hydroxylase: coq7 (GOM96_12990).
(9) 3-Demethylubiquinol => Ubiquinol. S-Adenosyl-L-methionine + 3-Demethylubiquinol <=> S-Adenosyl-L-homocysteine + Ubiquinol (R12657, EC 2.1.1.64). Catalysed by 2-polyprenyl-6-hydroxyphenyl methylase / 3-demethylubiquinone-9 3-methyltransferase: ubiG.

## Further reactions
* Chorismate <=> Isochorismate (R01717, EC 5.4.4.2). Catalysed by isochorismate synthase: GOM96_16135.
* 1,4-Dihydroxy-2-naphthoyl-CoA => 1,4-Dihydroxy-2-naphthoate. 1,4-Dihydroxy-2-naphthoyl-CoA + H2O <=> 1,4-Dihydroxy-2-naphthoate + CoA (R07262, EC 3.1.2.28). Catalysed by 1,4-dihydroxy-2-naphthoyl-CoA hydrolase: GOM96_03695.
* Demethylmenaquinol => Menaquinol. Demethylmenaquinol + S-Adenosyl-L-methionine <=> Menaquinol + S-Adenosyl-L-homocysteine (R09736, EC 2.1.1.163). Catalysed by demethylmenaquinone methyltransferase / 2-methoxy-6-polyprenyl-1,4-benzoquinol methylase: ubiE.
* Phylloquinone => Phylloquinol. Phylloquinone + NADH + H+ <=> Phylloquinol + NAD+ (R03816, EC 1.6.5.2). Catalysed by NAD(P)H dehydrogenase (quinone): wrbA (GOM96_06130), wrbA (GOM96_01830), wrbA (GOM96_04295).
* Links 2-Polyprenyl-3-methyl-6-methoxy-1,4-benzoquinone and 2-Polyprenyl-3-methyl-5-hydroxy-6-methoxy-1,4-benzoquinone. 2-Polyprenyl-3-methyl-6-methoxy-1,4-benzoquinone + Reduced acceptor + Oxygen <=> 2-Polyprenyl-3-methyl-5-hydroxy-6-methoxy-1,4-benzoquinone + Acceptor + H2O (R08775, EC 1.14.13.-). Catalysed by 3-demethoxyubiquinol 3-hydroxylase: coq7.
* Menaquinone => Menaquinol. Menaquinone + H+ + NADH <=> Menaquinol + NAD+ (R02964, EC 1.6.5.2). Catalysed by NAD(P)H dehydrogenase (quinone): wrbA.
* 3-(4-Hydroxyphenyl)pyruvate => Homogentisate. 3-(4-Hydroxyphenyl)pyruvate + Oxygen <=> Homogentisate + CO2 (R02521, EC 1.13.11.27). Catalysed by 4-hydroxyphenylpyruvate dioxygenase: hppD (GOM96_14140).
* 4-Hydroxybenzoyl-CoA => 4-Hydroxybenzoate. 4-Hydroxybenzoyl-CoA + H2O <=> 4-Hydroxybenzoate + CoA (R01301, EC 3.1.2.23). Catalysed by 4-hydroxybenzoyl-CoA thioesterase: ybgC (GOM96_06035).
* 2-Polyprenyl-6-methoxyphenol + Oxygen <=> 2-Polyprenyl-6-methoxy-1,4-benzoquinone + H2O (R08773, EC 1.14.13.-). Catalysed by 2-octaprenyl-6-methoxyphenol hydroxylase: ubiH.
* 2-Polyprenyl-6-methoxy-1,4-benzoquinone + S-Adenosyl-L-methionine <=> 2-Polyprenyl-3-methyl-6-methoxy-1,4-benzoquinone + S-Adenosyl-L-homocysteine (R08774). Catalysed by demethylmenaquinone methyltransferase / 2-methoxy-6-polyprenyl-1,4-benzoquinol methylase: ubiE.

## Modules complete in this genome
* Ubiquinone biosynthesis, prokaryotes, chorismate (+ polyprenyl-PP) => ubiquinol (M00117)
* Ubiquinone biosynthesis, O2-independent, prokaryotes, chorismate (+ polyprenyl-PP) => ubiquinol (M00989)
